Tetrahydrofolate interconversion in Marinomonas communis

Class: One-carbon metabolism. Proteins placed by automatic annotation (unreviewed entries).

Member: glycine hydroxymethyltransferase (EC 2.1.2.1). Genes: glyA (C8D85_0587, A0A4R6XDF6)
  (6R)-5,10-methylene-5,6,7,8-tetrahydrofolate + glycine + H2O = (6S)-5,6,7,8-tetrahydrofolate + L-serine [RHEA:15481]
Member: methylenetetrahydrofolate dehydrogenase (NADP(+)) (EC 1.5.1.5); methenyltetrahydrofolate cyclohydrolase (EC 3.5.4.9). Genes: folD (C8D85_3381, A0A4V3DFM2)
  (6R)-5,10-methylene-5,6,7,8-tetrahydrofolate + NADP(+) = (6R)-5,10-methenyltetrahydrofolate + NADPH [RHEA:22812]
  (6R)-5,10-methenyltetrahydrofolate + H2O = (6R)-10-formyltetrahydrofolate + H(+) [RHEA:23700]
